Ribosome biogenesis in eukaryotes - Azoarcus olearius BH72
KEGG pathway azo03008
Organism: Azoarcus olearius BH72 (Prokaryotes > Bacteria > Betaproteobacteria > Azoarcus)
Genes are placed on KEGG's reference pathway by orthology. The organism may not use every step.
Class: Genetic Information Processing > Translation

Ribosomes are the cellular factories responsible for making proteins. In eukaryotes, ribosome biogenesis involves the production and correct assembly of four rRNAs and about 80 ribosomal proteins. It requires hundreds of factors not present in the mature particle. In the absence of these proteins, ribosome biogenesis is stalled and cell growth is terminated even under optimal growth conditions. The primary pre-rRNA transcript is assembled into the 90S pre-ribosome, which contains both 40S and 60S assembly factors. Within this complex, the pre-rRNA is cleaved. pre-60S ribosomes are subjected to several sequential processing steps in the nucleoplasm involving numerous assembly intermediates before it is exported to the cytoplasm and matured into the 60S ribosomal subunit. The pre-40S ribosome is matured to the small ribosomal subunit in the cytoplasm by cleavage.

Genes
- rnc (azo1642): putative Ribonuclease III [K03685; EC 3.1.26.3]
- orn (azo1518): oligoribonuclease [K13288; EC 3.1.-.-]
